Organism: Metamycoplasma canadense. Proteins placed by automatic annotation (unreviewed entries).

Member: phosphopentomutase (EC 5.4.2.7). Genes: deoB (MCAN360_0196, A0A077L621)
  alpha-D-ribose 1-phosphate = D-ribose 5-phosphate [RHEA:18793]
  2-deoxy-alpha-D-ribose 1-phosphate = 2-deoxy-D-ribose 5-phosphate [RHEA:27658]

Pathway: 5-phospho-alpha-D-ribose 1-diphosphate biosynthesis (metabolic intermediate biosynthesis) in Metamycoplasma canadense.
